Lysine biosynthesis - Candidatus Methylopumilus rimovensis
KEGG pathway mrk00300
Organism: Candidatus Methylopumilus rimovensis (Prokaryotes > Bacteria > Betaproteobacteria > Methylopumilus)
Derived from the reference map by orthology, which does not show that the pathway is active here.
Only part of this genome's gene assignments is listed here.
Class: Metabolism > Amino acid metabolism

## Lysine biosynthesis, succinyl-DAP pathway, aspartate => lysine (module M00016, complete in this genome)
1. L-Aspartate => 4-Phospho-L-aspartate. Reaction R00480.
2. 4-Phospho-L-aspartate => L-Aspartate 4-semialdehyde. L-Aspartate 4-semialdehyde + Orthophosphate + NADP+ <=> 4-Phospho-L-aspartate + NADPH + H+ (R02291, EC 1.2.1.11). Catalysed by aspartate-semialdehyde dehydrogenase: asd (FIT61_03735).
3. L-Aspartate 4-semialdehyde => (2S,4S)-4-Hydroxy-2,3,4,5-tetrahydrodipicolinate. Reaction R10147.
4. (2S,4S)-4-Hydroxy-2,3,4,5-tetrahydrodipicolinate => 2,3,4,5-Tetrahydrodipicolinate. 2,3,4,5-Tetrahydrodipicolinate + NAD+ + H2O <=> (2S,4S)-4-Hydroxy-2,3,4,5-tetrahydrodipicolinate + NADH + H+ (R04198, EC 1.17.1.8). Catalysed by 4-hydroxy-tetrahydrodipicolinate reductase: dapB (FIT61_02050). Alternatively: 2,3,4,5-Tetrahydrodipicolinate + NADP+ + H2O <=> (2S,4S)-4-Hydroxy-2,3,4,5-tetrahydrodipicolinate + NADPH + H+ (R04199, EC 1.17.1.8). Catalysed by 4-hydroxy-tetrahydrodipicolinate reductase: dapB.
5. 2,3,4,5-Tetrahydrodipicolinate => N-Succinyl-2-L-amino-6-oxoheptanedioate. Succinyl-CoA + 2,3,4,5-Tetrahydrodipicolinate + H2O <=> CoA + N-Succinyl-2-L-amino-6-oxoheptanedioate (R04365, EC 2.3.1.117). Catalysed by 2,3,4,5-tetrahydropyridine-2,6-dicarboxylate N-succinyltransferase: dapD (FIT61_04710).
6. N-Succinyl-2-L-amino-6-oxoheptanedioate <=> N-Succinyl-LL-2,6-diaminoheptanedioate. Reaction R04475.
7. N-Succinyl-LL-2,6-diaminoheptanedioate => LL-2,6-Diaminoheptanedioate. N-Succinyl-LL-2,6-diaminoheptanedioate + H2O <=> Succinate + LL-2,6-Diaminoheptanedioate (R02734, EC 3.5.1.18). Catalysed by succinyl-diaminopimelate desuccinylase: dapE (FIT61_04720).
8. LL-2,6-Diaminoheptanedioate <=> meso-2,6-Diaminoheptanedioate (R02735, EC 5.1.1.7). Catalysed by diaminopimelate epimerase: dapF (FIT61_06330).
9. meso-2,6-Diaminoheptanedioate => L-Lysine. meso-2,6-Diaminoheptanedioate <=> L-Lysine + CO2 (R00451, EC 4.1.1.20). Catalysed by diaminopimelate decarboxylase: lysA (FIT61_00615).

## Further reactions
* meso-2,6-Diaminoheptanedioate => UDP-N-acetylmuramoyl-L-alanyl-gamma-D-glutamyl-meso-2,6-diaminopimelate. ATP + UDP-N-acetylmuramoyl-L-alanyl-D-glutamate + meso-2,6-Diaminoheptanedioate <=> ADP + Orthophosphate + UDP-N-acetylmuramoyl-L-alanyl-gamma-D-glutamyl-meso-2,6-diaminopimelate (R02788, EC 6.3.2.13). Catalysed by UDP-N-acetylmuramoyl-L-alanyl-D-glutamate--2,6-diaminopimelate ligase: FIT61_01315.

## Modules complete in this genome
* Lysine biosynthesis, succinyl-DAP pathway, aspartate => lysine (M00016)
